Organism: Gordonia spumicola. Proteins placed by automatic annotation (unreviewed entries).

Member: pyridoxal 5'-phosphate synthase (glutamine hydrolyzing) (EC 4.3.3.6). Genes: pdxS (nbrc107696_31160, A0A7I9VCD5)
  aldehydo-D-ribose 5-phosphate + D-glyceraldehyde 3-phosphate + L-glutamine = pyridoxal 5'-phosphate + L-glutamate + phosphate + 3 H2O + H(+) [RHEA:31507]
Member: pyridoxal 5'-phosphate synthase (glutamine hydrolyzing) (EC 4.3.3.6); glutaminase (EC 3.5.1.2). Genes: pdxT (nbrc107696_31220, A0A7I9VBC2)
  aldehydo-D-ribose 5-phosphate + D-glyceraldehyde 3-phosphate + L-glutamine = pyridoxal 5'-phosphate + L-glutamate + phosphate + 3 H2O + H(+) [RHEA:31507]
  L-glutamine + H2O = L-glutamate + NH4(+) [RHEA:15889]

Pathway: pyridoxal 5'-phosphate biosynthesis (cofactor biosynthesis) in Gordonia spumicola.
